A KEGG organism pathway
Organism: Runella sp. SP2 (Prokaryotes > Bacteria > Bacteroidota > Runella)
Genes are placed on KEGG's reference pathway by orthology. The organism may not use every step.

Genes
  DTQ70_19030: 30S ribosomal protein S1 [K02945]
  rpsB (DTQ70_26140): 30S ribosomal protein S2 [K02967]
  DTQ70_22250: 30S ribosomal protein S3 [K02982]
  DTQ70_22150: 30S ribosomal protein S4 [K02986]
  DTQ70_22195: 30S ribosomal protein S5 [K02988]
  DTQ70_07455: 30S ribosomal protein S6 [K02990]
  DTQ70_20690: 30S ribosomal protein S7 [K02992]
  DTQ70_22210: 30S ribosomal protein S8 [K02994]
  DTQ70_26145: 30S ribosomal protein S9 [K02996]
  DTQ70_29790: 30S ribosomal protein S10 [K02946]
  DTQ70_22155: 30S ribosomal protein S11 [K02948]
  DTQ70_20695: 30S ribosomal protein S12 [K02950]
  DTQ70_22160: 30S ribosomal protein S13 [K02952]
  DTQ70_22215: 30S ribosomal protein S14 [K02954]
  DTQ70_08720: 30S ribosomal protein S15 [K02956]
  DTQ70_16040: 30S ribosomal protein S16 [K02959]
  DTQ70_22235: 30S ribosomal protein S17 [K02961]
  rpsR (DTQ70_07460): 30S ribosomal protein S18 [K02963]
  DTQ70_22260: 30S ribosomal protein S19 [K02965]
  DTQ70_09210: 30S ribosomal protein S20 [K02968]
  DTQ70_29580: 30S ribosomal protein S21 [K02970]
  DTQ70_23775: 50S ribosomal protein L1 [K02863]
  DTQ70_22265: 50S ribosomal protein L2 [K02886]
  DTQ70_22280: 50S ribosomal protein L3 [K02906]
  DTQ70_22275: 50S ribosomal protein L4 [K02926]
  DTQ70_22220: 50S ribosomal protein L5 [K02931]
  DTQ70_22205: 50S ribosomal protein L6 [K02933]
  DTQ70_23785: 50S ribosomal protein L7/L12 [K02935]
  DTQ70_11615: ribosomal protein L7/L12 [K02935]
  DTQ70_07465: 50S ribosomal protein L9 [K02939]
  DTQ70_23780: 50S ribosomal protein L10 [K02864]
  rplK (DTQ70_23770): 50S ribosomal protein L11 [K02867]
  DTQ70_26150: 50S ribosomal protein L13 [K02871]
  DTQ70_22230: 50S ribosomal protein L14 [K02874]
  DTQ70_22185: 50S ribosomal protein L15 [K02876]
  DTQ70_22245: 50S ribosomal protein L16 [K02878]
  DTQ70_22140: 50S ribosomal protein L17 [K02879]
  DTQ70_22200: 50S ribosomal protein L18 [K02881]
  DTQ70_05150: 50S ribosomal protein L19 [K02884]
  DTQ70_13445: 50S ribosomal protein L20 [K02887]
  rplU (DTQ70_25990): 50S ribosomal protein L21 [K02888]
  DTQ70_22255: 50S ribosomal protein L22 [K02890]
  DTQ70_22270: 50S ribosomal protein L23 [K02892]
  DTQ70_22225: 50S ribosomal protein L24 [K02895]
  DTQ70_00335: 50S ribosomal protein L25/general stress protein Ctc [K02897]
  DTQ70_25985: 50S ribosomal protein L27 [K02899]
  DTQ70_27530: 50S ribosomal protein L28 [K02902]
  DTQ70_22240: 50S ribosomal protein L29 [K02904]
  rpmD (DTQ70_22190): 50S ribosomal protein L30 [K02907]
  DTQ70_22115: type B 50S ribosomal protein L31 [K02909]
  rpmF (DTQ70_27845): 50S ribosomal protein L32 [K02911]
  rpmG (DTQ70_20675): 50S ribosomal protein L33 [K02913]
  DTQ70_21890: 50S ribosomal protein L34 [K02914]
  DTQ70_13450: 50S ribosomal protein L35 [K02916]
  DTQ70_22165: 50S ribosomal protein L36 [K02919]
  DTQ70_23075: 16S ribosomal RNA [K01977]
  DTQ70_23355: 16S ribosomal RNA [K01977]
  DTQ70_28695: 16S ribosomal RNA [K01977]
  DTQ70_23350: 23S ribosomal RNA [K01980]
  DTQ70_23070: 23S ribosomal RNA [K01980]
  DTQ70_28710: 23S ribosomal RNA [K01980]
  rrf (DTQ70_23065): 5S ribosomal RNA [K01985]
  rrf (DTQ70_28715): 5S ribosomal RNA [K01985]
  rrf (DTQ70_23345): 5S ribosomal RNA [K01985]

Name of this pathway: Ribosome - Runella sp. SP2
KEGG pathway rup03010
Class: Genetic Information Processing > Translation
